7-cyano-7-deazaguanine biosynthesis in Zymomonas mobilis subsp. mobilis ZM4 = ATCC 31821

Class: Purine metabolism. Proteins placed by automatic annotation (unreviewed entries).

Member: 6-carboxytetrahydropterin synthase (EC 4.1.2.50). Genes: ZMO0818 (H2VFP1)
  7,8-dihydroneopterin 3'-triphosphate + H2O = 6-carboxy-5,6,7,8-tetrahydropterin + triphosphate + acetaldehyde + 2 H(+) [RHEA:27966]
Member: 7-carboxy-7-deazaguanine synthase (EC 4.3.99.3). Genes: queE (ZMO1295, Q5NMZ1)
  6-carboxy-5,6,7,8-tetrahydropterin + H(+) = 7-carboxy-7-carbaguanine + NH4(+) [RHEA:27974]
